Ethanolamine degradation in Chromobacterium violaceum

Class: Amine and polyamine degradation. Proteins placed by automatic annotation (unreviewed entries).

Member: ethanolamine ammonia-lyase (EC 4.3.1.7). Genes: eutC (CBW21_06290, A0A202BD61), eutB (CBW21_06285, A0A202BDQ2)
  ethanolamine = acetaldehyde + NH4(+) [RHEA:15313]
